Organism: Malus domestica
Source: MapMan bin assignment (PLAZA 5.0)

Catalytic component SEC11 (4):
MD02G1033800, MD17G1208500, MD00G1130100, MD15G1174600

Component SPCs1 (1):
MD13G1117200

Component SPCs2 (5):
MD07G1214300, MD08G1058200, MD08G1058400, MD15G1038100, MD01G1147400

Component SPCs3 (2):
MD12G1222000, MD04G1208000

MapMan bin: Protein modification > targeting peptide maturation > endomembrane system > SPC endoplasmic signal peptidase complex
Identifier: 18.11.1.1
Parent bin: Protein modification > targeting peptide maturation > endomembrane system
Child terms with annotated genes: Protein modification > targeting peptide maturation > endomembrane system > SPC endoplasmic signal peptidase complex > catalytic component SEC11 (4); Protein modification > targeting peptide maturation > endomembrane system > SPC endoplasmic signal peptidase complex > component SPCs1 (1); Protein modification > targeting peptide maturation > endomembrane system > SPC endoplasmic signal peptidase complex > component SPCs2 (5); Protein modification > targeting peptide maturation > endomembrane system > SPC endoplasmic signal peptidase complex > component SPCs3 (2)
